Organism: Acer truncatum
Source: MapMan bin assignment (PLAZA 5.0)

Genes assigned to this bin (4):
Atru.chr6.1566, Atru.chr6.1567, Atru.chr6.1568, Atru.chr6.1569

MapMan bin: Solute transport > carrier-mediated transport > glycerate:glycolate transporter (PLGG1)
Identifier: 24.2.18
Parent bin: Solute transport > carrier-mediated transport
